A KEGG organism pathway
Organism: Amycolatopsis mediterranei S699 (Prokaryotes > Bacteria > Actinomycetota > Amycolatopsis)
The steps and any description are KEGG's general ones. This genome's genes are matched to them by orthology.

Reactions
- 1D-myo-Inositol 3-phosphate => myo-Inositol. 1D-myo-Inositol 3-phosphate + H2O <=> myo-Inositol + Orthophosphate (R01187, EC 3.1.3.25). Catalysed by myo-inositol-1(or 4)-monophosphatase: suhB (AMES_0511), suhB (AMES_4007), suhB (AMES_8216), suhB (AMES_2575).
- 1-Phosphatidyl-D-myo-inositol => Inositol 1-phosphate. 1-Phosphatidyl-D-myo-inositol + H2O <=> Inositol 1-phosphate + 1,2-Diacyl-sn-glycerol (R03332, EC 3.1.4.3). Catalysed by phospholipase C: plcC (AMES_7478), plcC (AMES_3193), plcC (AMES_8827).
- Inositol 1-phosphate => myo-Inositol. Inositol 1-phosphate + H2O <=> myo-Inositol + Orthophosphate (R01185, EC 3.1.3.25). Catalysed by myo-inositol-1(or 4)-monophosphatase: suhB.
- myo-Inositol <=> 2,4,6/3,5-Pentahydroxycyclohexanone. myo-Inositol + NAD+ <=> 2,4,6/3,5-Pentahydroxycyclohexanone + NADH + H+ (R01183, EC 1.1.1.18). Catalysed by myo-inositol 2-dehydrogenase / D-chiro-inositol 1-dehydrogenase: iolG (AMES_1876).
- 2,4,6/3,5-Pentahydroxycyclohexanone <=> 3D-3,5/4-Trihydroxycyclohexane-1,2-dione. 2,4,6/3,5-Pentahydroxycyclohexanone <=> 3D-3,5/4-Trihydroxycyclohexane-1,2-dione + H2O (R02782, EC 4.2.1.44). Catalysed by inosose dehydratase: iolE (AMES_1874), iolE (AMES_7141).
- 3D-3,5/4-Trihydroxycyclohexane-1,2-dione => 5-Deoxy-D-glucuronate. 3D-3,5/4-Trihydroxycyclohexane-1,2-dione + H2O <=> 5-Deoxy-D-glucuronate (R08603, EC 3.7.1.22). Catalysed by 3D-(3,5/4)-trihydroxycyclohexane-1,2-dione acylhydrolase (decyclizing): iolD (AMES_1866).
- 5-Deoxy-D-glucuronate <=> 2-Deoxy-5-keto-D-gluconic acid (R08503, EC 5.3.1.30). Catalysed by 5-deoxy-glucuronate isomerase: iolB (AMES_1868).
- 2-Deoxy-5-keto-D-gluconic acid => 2-Deoxy-5-keto-D-gluconic acid 6-phosphate. 2-Deoxy-5-keto-D-gluconic acid + ATP <=> 2-Deoxy-5-keto-D-gluconic acid 6-phosphate + ADP (R05661, EC 2.7.1.92). Catalysed by 5-dehydro-2-deoxygluconokinase: iolC (AMES_1870).
- 3-Oxopropanoate => Acetyl-CoA. 3-Oxopropanoate + CoA + NAD+ <=> Acetyl-CoA + CO2 + NADH + H+ (R00705, EC 1.2.1.18, 1.2.1.27). Catalysed by malonate-semialdehyde dehydrogenase (acetylating) / methylmalonate-semialdehyde dehydrogenase: mmsA (AMES_6536), mmsA (AMES_3012).
- 3-Oxopropanoate => Acetyl-CoA. 3-Oxopropanoate + CoA + NADP+ <=> Acetyl-CoA + CO2 + NADPH + H+ (R00706, EC 1.2.1.18). Catalysed by malonate-semialdehyde dehydrogenase (acetylating) / methylmalonate-semialdehyde dehydrogenase: mmsA.
- Glycerone phosphate => D-Glyceraldehyde 3-phosphate. D-Glyceraldehyde 3-phosphate <=> Glycerone phosphate (R01015, EC 5.3.1.1). Catalysed by triosephosphate isomerase (TIM): tpiA (AMES_2772).
- myo-Inositol 4-phosphate => myo-Inositol. myo-Inositol 4-phosphate + H2O <=> myo-Inositol + Orthophosphate (R01186, EC 3.1.3.25). Catalysed by myo-inositol-1(or 4)-monophosphatase: suhB.
- Phytic acid => D-myo-Inositol 1,2,4,5,6-pentakisphosphate. Phytic acid + H2O <=> D-myo-Inositol 1,2,4,5,6-pentakisphosphate + Orthophosphate (R03371, EC 3.1.3.8). Catalysed by 3-phytase: AMES_2255.
- D-Glucose 6-phosphate <=> 1D-myo-Inositol 3-phosphate (R07324, EC 5.5.1.4). Catalysed by myo-inositol-1-phosphate synthase: AMES_9146.
- 1D-chiro-Inositol <=> 1-Keto-D-chiro-inositol. 1D-chiro-Inositol + NAD+ <=> 1-Keto-D-chiro-inositol + NADH + H+ (R09951, EC 1.1.1.369). Catalysed by myo-inositol 2-dehydrogenase / D-chiro-inositol 1-dehydrogenase: iolG.

Other genes on the map
- AMES_5860: phosphoesterase [K21302; EC 3.1.3.64]

Name of this pathway: Inositol phosphate metabolism - Amycolatopsis mediterranei S699
KEGG pathway amm00562
Class: Metabolism > Carbohydrate metabolism
